L-kynurenine degradation in Nomascus leucogenys

Class: Amino-acid degradation. Proteins placed by automatic annotation (unreviewed entries).

Sub-pathway: L-alanine and anthranilate from L-kynurenine
Step 1 of 1: kynureninase (EC 3.7.1.3). Genes: KYNU (G1RCJ6)
  L-kynurenine + H2O = anthranilate + L-alanine + H(+) [RHEA:16813]
  3-hydroxy-L-kynurenine + H2O = 3-hydroxyanthranilate + L-alanine + H(+) [RHEA:25143]

Sub-pathway: kynurenate from L-kynurenine
Step 1 of 2: kynurenine--oxoglutarate transaminase (EC 2.6.1.7); cysteine-S-conjugate beta-lyase (EC 4.4.1.13); kynurenine--glyoxylate transaminase (EC 2.6.1.63). Genes: KYAT3 (G1RGW7)
  L-kynurenine + 2-oxoglutarate = kynurenate + L-glutamate + H2O [RHEA:65560]
  an S-substituted L-cysteine + H2O = a thiol + pyruvate + NH4(+) [RHEA:18121]
  L-kynurenine + glyoxylate = kynurenate + glycine + H2O [RHEA:65896]
  3-hydroxy-L-kynurenine + glyoxylate = xanthurenate + glycine + H2O [RHEA:65900]
